Organism: Olleya aquimaris. Proteins placed by automatic annotation (unreviewed entries).

Sub-pathway: L-homocysteine from S-adenosyl-L-homocysteine
Step 1 of 1: adenosylhomocysteinase (EC 3.13.2.1). Genes: ahcY (LY08_01301, A0A327RHE5)
  S-adenosyl-L-homocysteine + H2O = L-homocysteine + adenosine [RHEA:21708]

Pathway: L-homocysteine biosynthesis (amino-acid biosynthesis) in Olleya aquimaris.
